Pantothenate and CoA biosynthesis - Frankia alni
KEGG pathway fal00770
Organism: Frankia alni (Prokaryotes > Bacteria > Actinomycetota > Frankia)
Projected from a reference pathway through KEGG orthologs, so not all of it need apply to this organism.
Class: Metabolism > Metabolism of cofactors and vitamins

[Coenzyme A biosynthesis, pantothenate => CoA (module M00120, complete in this genome)]
Step 1: Pantothenate => D-4'-Phosphopantothenate. ATP + Pantothenate <=> ADP + D-4'-Phosphopantothenate (R03018, EC 2.7.1.33). Catalysed by type I pantothenate kinase: coaA (FRAAL4036), coaA (FRAAL4037); type III pantothenate kinase: conserved hypothetical protein (FRAAL6674).
Step 2: D-4'-Phosphopantothenate => (R)-4'-Phosphopantothenoyl-L-cysteine. CTP + D-4'-Phosphopantothenate + L-Cysteine <=> CMP + Diphosphate + (R)-4'-Phosphopantothenoyl-L-cysteine (R04231, EC 6.3.2.5). Catalysed by phosphopantothenoylcysteine decarboxylase / phosphopantothenate---cysteine ligase: FRAAL5228.
Step 3: (R)-4'-Phosphopantothenoyl-L-cysteine => Pantetheine 4'-phosphate. (R)-4'-Phosphopantothenoyl-L-cysteine <=> Pantetheine 4'-phosphate + CO2 (R03269, EC 4.1.1.36). Catalysed by phosphopantothenoylcysteine decarboxylase / phosphopantothenate---cysteine ligase: FRAAL5228.
Step 4: Pantetheine 4'-phosphate <=> Dephospho-CoA. ATP + Pantetheine 4'-phosphate <=> Diphosphate + Dephospho-CoA (R03035, EC 2.7.7.3). Catalysed by pantetheine-phosphate adenylyltransferase: coaD (FRAAL5808).
Step 5: Dephospho-CoA => CoA. ATP + Dephospho-CoA <=> ADP + CoA (R00130, EC 2.7.1.24). Catalysed by dephospho-CoA kinase: coaE (FRAAL4608).

[Pantothenate biosynthesis, valine/L-aspartate => pantothenate (module M00119, partly present)]
Step 1: L-Valine <=> 3-Methyl-2-oxobutanoic acid. L-Valine + 2-Oxoglutarate <=> 3-Methyl-2-oxobutanoic acid + L-Glutamate (R01214, EC 2.6.1.42). Catalysed by branched-chain amino acid aminotransferase: FRAAL4661, ilvE (FRAAL5842).
Step 2: 3-Methyl-2-oxobutanoic acid => 2-Dehydropantoate. 5,10-Methylenetetrahydrofolate + 3-Methyl-2-oxobutanoic acid + H2O <=> Tetrahydrofolate + 2-Dehydropantoate (R01226, EC 2.1.2.11). Catalysed by 3-methyl-2-oxobutanoate hydroxymethyltransferase: panB (FRAAL5171).
Step 3: 2-Dehydropantoate <=> (R)-Pantoate. Reaction R02472. No gene is listed for this step.
Step 4: New starting compound: L-Aspartate => beta-Alanine. L-Aspartate <=> beta-Alanine + CO2 (R00489, EC 4.1.1.11). Catalysed by aspartate 1-decarboxylase: panD (FRAAL6671).
Step 5: (R)-Pantoate + beta-Alanine => Pantothenate. ATP + (R)-Pantoate + beta-Alanine <=> AMP + Diphosphate + Pantothenate (R02473, EC 6.3.2.1). Catalysed by pantoate--beta-alanine ligase: FRAAL3483, FRAAL5463, panC (FRAAL6371), panC (FRAAL6670).

[Further reactions]
3-Aminopropanal => beta-Alanine. 3-Aminopropanal + NAD+ + H2O <=> beta-Alanine + NADH + H+ (R00904, EC 1.2.1.3). Catalysed by aldehyde dehydrogenase (NAD+): FRAAL0315, FRAAL1388, FRAAL2632, FRAAL2896, aldH (FRAAL3375), FRAAL3552, FRAAL4114, FRAAL4196, FRAAL4757, FRAAL5273.
CoA + Apo-[acyl-carrier protein] => Acyl-carrier protein + Adenosine 3',5'-bisphosphate. CoA + Apo-[acyl-carrier protein] <=> Adenosine 3',5'-bisphosphate + Acyl-carrier protein (R01625, EC 2.7.8.7). Catalysed by holo-[acyl-carrier protein] synthase: FRAAL1120; enterobactin synthetase component D / holo-[acyl-carrier protein] synthase: FRAAL2312.
Acyl-carrier protein => Pantetheine 4'-phosphate + Apo-[acyl-carrier protein]. Acyl-carrier protein + H2O <=> Pantetheine 4'-phosphate + Apo-[acyl-carrier protein] (R01623, EC 3.1.4.14). Catalysed by [acyl-carrier-protein] phosphodiesterase: FRAAL2313.
Pyruvate => (S)-2-Acetolactate. (S)-2-Acetolactate + CO2 <=> 2 Pyruvate (R00226, EC 2.2.1.6). Catalysed by acetolactate synthase I/II/III large subunit: ilvI (FRAAL5851); acetolactate synthase I/III small subunit: ilvH (FRAAL5850).
(S)-2-Acetolactate => (R)-2,3-Dihydroxy-3-methylbutanoate. (R)-2,3-Dihydroxy-3-methylbutanoate + NADP+ <=> (S)-2-Acetolactate + NADPH + H+ (R04439, EC 1.1.1.86). Catalysed by ketol-acid reductoisomerase: ilvC (FRAAL5849).
(R)-2,3-Dihydroxy-3-methylbutanoate => 3-Methyl-2-oxobutanoic acid. (R)-2,3-Dihydroxy-3-methylbutanoate <=> 3-Methyl-2-oxobutanoic acid + H2O (R04441, EC 4.2.1.9). Catalysed by dihydroxy-acid dehydratase: ilvD (FRAAL6844).
5,6-Dihydrouracil => 3-Ureidopropionate. 5,6-Dihydrouracil + H2O <=> 3-Ureidopropionate (R02269, EC 3.5.2.2). Catalysed by dihydropyrimidinase: pydB (FRAAL1416).
3-Ureidopropionate => beta-Alanine. 3-Ureidopropionate + H2O <=> beta-Alanine + CO2 + Ammonia (R00905, EC 3.5.1.6). Catalysed by beta-ureidopropionase: FRAAL1415.
Pantetheine => Pantetheine 4'-phosphate. ATP + Pantetheine <=> ADP + Pantetheine 4'-phosphate (R02971, EC 2.7.1.33). Catalysed by type I pantothenate kinase: coaA; type III pantothenate kinase: conserved hypothetical protein.
N-((R)-Pantothenoyl)-L-cysteine => (R)-4'-Phosphopantothenoyl-L-cysteine. ATP + N-((R)-Pantothenoyl)-L-cysteine <=> ADP + (R)-4'-Phosphopantothenoyl-L-cysteine (R04391, EC 2.7.1.33). Catalysed by type I pantothenate kinase: coaA; type III pantothenate kinase: conserved hypothetical protein.

[Modules complete in this genome]
Valine/isoleucine biosynthesis, pyruvate => valine / 2-oxobutanoate => isoleucine (M00019)
Coenzyme A biosynthesis, pantothenate => CoA (M00120)
